Organism: Oryza sativa ssp. indica
Source: MapMan bin assignment (PLAZA 5.0)

Genes assigned to this bin (6):
OsR498G0101273200.01, OsR498G0203773700.01, OsR498G0408027100.01, OsR498G0612408800.01, OsR498G1018282200.01, OsR498G1120078800.01

MapMan bin: Chromatin organisation > DNA methylation > RNA-directed DNA methylation (RdDM) pathway > auxiliary factor (MORC)
Identifier: 12.5.1.2
Parent bin: Chromatin organisation > DNA methylation > RNA-directed DNA methylation (RdDM) pathway
